Glutamine biosynthesis in Intestinibaculum porci SG0102

Genome GCF_003925875.1 (Erysipelotrichia); 5 of 6 orthologous groups present.

- GdhA, Glutamate dehydrogenase (COG0334; EC 1.4.1.2;EC 1.4.1.4): SG0102_RS03045 (WP_125118587.1, 448 aa)
- GltB1, Glutamate synthase domain 1 (COG0067; EC 1.4.1.13): SG0102_RS12395 (WP_125120219.1, 1500 aa)
- GltB2, Glutamate synthase domain 2 (COG0069; EC 1.4.1.13): SG0102_RS12395 (WP_125120219.1, 1500 aa)
- GltB3, Glutamate synthase domain 3 (COG0070; EC 1.4.1.13): SG0102_RS12395 (WP_125120219.1, 1500 aa)
- GltD, NADPH-dependent glutamate synthase small chain (COG0493; EC 1.4.1.13): SG0102_RS03470 (WP_125118669.1, 471 aa), SG0102_RS06765 (WP_125119241.1, 610 aa), SG0102_RS12390 (WP_125120218.1, 493 aa), SG0102_RS14620 (WP_179951177.1, 643 aa)
Not found in this genome: GlnA (COG0174)
